Organism: Gelidibacter algens. Proteins placed by automatic annotation (unreviewed entries).

Sub-pathway: N(2)-acetyl-L-ornithine from L-glutamate
Step 2 of 4: acetylglutamate kinase (EC 2.7.2.8). Genes: argB (LX77_01100, A0A1A7R2Z2)
  N-acetyl-L-glutamate + ATP = N-acetyl-L-glutamyl 5-phosphate + ADP [RHEA:14629]
Step 3 of 4: N-acetyl-gamma-glutamyl-phosphate reductase (EC 1.2.1.38). Genes: argC (LX77_01104, A0A1A7R556)
  N-acetyl-L-glutamate 5-semialdehyde + phosphate + NADP(+) = N-acetyl-L-glutamyl 5-phosphate + NADPH + H(+) [RHEA:21588]

Sub-pathway: carbamoyl phosphate from bicarbonate
Step 1 of 1: carbamoyl-phosphate synthase (glutamine-hydrolyzing) (EC 6.3.5.5). Genes: carA (LX77_03061, A0A1A7QZJ3)
  hydrogencarbonate + L-glutamine + 2 ATP + H2O = carbamoyl phosphate + L-glutamate + 2 ADP + phosphate + 2 H(+) [RHEA:18633]
  L-glutamine + H2O = L-glutamate + NH4(+) [RHEA:15889]

Sub-pathway: L-arginine from L-ornithine and carbamoyl phosphate
Step 3 of 3: argininosuccinate lyase (EC 4.3.2.1). Genes: argH (LX77_01098, A0A327SDE6)
  2-(N(omega)-L-arginino)succinate = fumarate + L-arginine [RHEA:24020]

Not placed at a step:
Member: N-succinylornithine carbamoyltransferase (EC 2.1.3.11). Genes: argF' (LX77_01101, A0A1A7R5G0)
  N(2)-succinyl-L-ornithine + carbamoyl phosphate = N(2)-succinyl-L-citrulline + phosphate + H(+) [RHEA:25884]
Other members. Genes: LX77_01105 (A0A1A7R588)

Pathway: L-arginine biosynthesis (amino-acid biosynthesis) in Gelidibacter algens.
